Isoleucine, leucine, valine biosynthesis in Streptococcus pyogenes M1 GAS SF370

Genome GCF_000006785.2 (Bacilli); 2 of 11 orthologous groups present.

- IlvE, Branched-chain amino acid aminotransferase (COG0115; EC 2.6.1.42): SPY_RS03800 (WP_010922186.1, 340 aa), SPY_RS08265 (WP_010922700.1, 585 aa)
  L-leucine + 2-oxoglutarate = 4-methyl-2-oxopentanoate + L-glutamate
- AspB, Alanine aminotransferase (COG0436; EC 2.6.1.2): SPY_RS02705 (WP_002985439.1, 397 aa), SPY_RS07405 (WP_010922605.1, 404 aa)
  L-alanine + 2-oxoglutarate = pyruvate + L-glutamate
Not found in this genome: IlvA (COG1171), IlvB (COG0028), IlvH (COG0440), IlvC (COG0059), IlvD (COG0129), LeuA (COG0119), LeuC (COG0065), LeuD (COG0066), TyrB (COG1448)
